Wtap
Organism: Rattus norvegicus (translated from human by orthology)
Identifier: D3ZPY0

Regulation collected from pathway and interaction resources:
Mapk1 acts on Wtap [PhosphoSite; PMID 33217317, 34312368]
A6J4J4 acts on Wtap [SPIKE; PMID 17525332]
Atr acts on Wtap [SPIKE; PMID 18077418]
Signalling regulators without a cited paper, each acts on Wtap: Mapk3 [PhosphoSite]
Wt1 induces transcription of Wtap [ExTRI, RegNetwork, TRED, TRRUST, DoRothEA confidence A; PMID 17095724, 17936204]
A0A0G2JSI8 regulates transcription of Wtap [HTRIdb; PMID 20610535]
Gata3 induces transcription of Wtap [HTRI, HTRIdb, DoRothEA confidence D; PMID 19559773]
Binding partners, no direction known: Ikzf1 [HINT, HuRI, IntAct; PMID 33961781, 25416956, 32296183]; Slirp [HINT, HuRI, IntAct; PMID 29507755, 32296183]; Vps52 [HuRI, IntAct; PMID 25416956, 32296183]; Wt1 [HINT, HPRD, HuRI, Lit-BM-17, SPIKE; PMID 11001926, 26071132, 16189514]; Wtap [HINT, HuRI; PMID 36167981, 36357785]; Ywhaz [HINT, SPIKE; PMID 15161933, 35271311]